Organism: Rattus norvegicus (translated from human by orthology)

Regulation collected from pathway and interaction resources:
1. Prkca acts on [this gene product] [PhosphoSite, iPTMnet; PMID 22978324]
2. Signalling regulators without a cited paper, each acts on [this gene product]: Prkaca [PhosphoSite, iPTMnet]
3. A0A0G2JSI8 regulates transcription of [this gene product] [HTRIdb; PMID 20610535]
4. Foxp3 regulates transcription of [this gene product] [HTRIdb; PMID 20554955]
5. Binding partners, no direction known: A6J660 [HPRD, SPIKE; PMID 16189514, 17145710]; Cep63 [HuRI, IntAct; PMID 21516116, 25416956, 31515488]; Cog6 [HINT, HuRI; PMID 33961781]; Dmd [HINT, HPRD, HuRI, IntAct, SPIKE; PMID 10545507, 16448387, 33961781, 9395493, 25416956, 31515488]; Dtnbp1 [HINT, HPRD; PMID 16448387, 11316798]; Gga1 [HuRI, IntAct; PMID 25416956]; Hmg20a [HINT, HPRD, HuRI, IntAct, SPIKE; PMID 20530487, 16189514, 25416956, 32296183]; Insyn1 [HINT, HuRI; PMID 33961781]; Nup62 [HPRD, HuRI, IntAct, SPIKE; PMID 16189514, 25416956, 31515488]; Ppfia1 [HINT, IntAct; PMID 33961781, 25416956, 29892012, 31515488]; Ppfibp2 [HPRD, SPIKE; PMID 16189514]; Prtfdc1 [HPRD, SPIKE; PMID 16189514]; Sntg1 [HINT, HPRD; PMID 10747910, 33961781]; Sntg2 [HINT, HPRD, HuRI; PMID 10747910, 33961781]; Spz1 [HuRI, IntAct; PMID 25416956, 31515488]; Traf2 [HPRD, HuRI, IntAct, SPIKE; PMID 16189514, 25416956, 31515488, 16713569]; Txlna [HuRI, IntAct; PMID 25416956, 31515488]; Utrn [HINT, HPRD, SPIKE; PMID 10545507, 33961781]; Vcp [HuRI, IntAct; PMID 25416956, 31515488]

Target: Dtnb
Identifier: A0A0G2JVM6